Organism: Aegilops tauschii
Source: MapMan bin assignment (PLAZA 5.0)

Genes assigned to this bin (3):
- AET7Gv20024100
- AET7Gv20025100
- AET2Gv20443800

MapMan bin: Lipid metabolism > fatty acid biosynthesis > citrate shuttle > MPC pyruvate carrier complex > component MPC2
Identifier: 5.1.1.5.2
Parent bin: Lipid metabolism > fatty acid biosynthesis > citrate shuttle > MPC pyruvate carrier complex
